Organism: Desulfovibrio ferrophilus. Proteins placed by automatic annotation (unreviewed entries).

Member: 3-deoxy-8-phosphooctulonate synthase (EC 2.5.1.55). Genes: kdsA (DFE_0842, A0A2Z6AWG5)
  D-arabinose 5-phosphate + phosphoenolpyruvate + H2O = 3-deoxy-alpha-D-manno-2-octulosonate-8-phosphate + phosphate [RHEA:14053]

Pathway: lipopolysaccharide biosynthesis (bacterial outer membrane biogenesis) in Desulfovibrio ferrophilus.
